# Solute transport > primary active transport > P-type ATPase superfamily > P3 family > P3A-type proton-translocating ATPase (AHA)

Organism: Saccharum spontaneum
Source: MapMan bin assignment (PLAZA 5.0)

Genes assigned to this bin (32):
- Sspon.08G0004920-3C
- Sspon.05G0001970-1A
- Sspon.08G0004920-2B
- Sspon.01G0001820-2B
- Sspon.02G0023130-3C
- Sspon.04G0001490-3C
- Sspon.01G0051080-1C
- Sspon.02G0023130-1A
- Sspon.01G0001820-3D
- Sspon.08G0004920-4D
- Sspon.01G0000090-2D
- Sspon.04G0001490-1P
- Sspon.02G0032530-1A
- Sspon.01G0025350-1A
- Sspon.01G0025350-2C
- Sspon.02G0032530-2B
- Sspon.04G0001490-1A
- Sspon.04G0001490-2B
- Sspon.05G0001970-2B
- Sspon.03G0041010-1C
- Sspon.01G0000090-1P
- Sspon.07G0029600-2D
- Sspon.04G0001490-2P
- Sspon.04G0001490-4D
- Sspon.02G0023130-2B
- Sspon.01G0001820-1A
- Sspon.01G0051080-2D
- Sspon.02G0032530-3D
- Sspon.01G0025350-3D
- Sspon.01G0000090-1A
- Sspon.05G0001970-3D
- Sspon.08G0004920-1A

Identifier: 24.1.2.3.1
Parent bin: Solute transport > primary active transport > P-type ATPase superfamily > P3 family
